Organism: Morganella morganii subsp. morganii KT. Proteins placed by automatic annotation (unreviewed entries).

Sub-pathway: glutaryl-CoA from L-lysine
Step 6 of 6: dihydrolipoyllysine-residue succinyltransferase (EC 2.3.1.61). Genes: MU9_1387 (J7TF38)
  N(6)-[(R)-dihydrolipoyl]-L-lysyl-[protein] + succinyl-CoA = N(6)-[(R)-S(8)-succinyldihydrolipoyl]-L-lysyl-[protein] + CoA [RHEA:15213]

Pathway: L-lysine degradation via saccharopine pathway (amino-acid degradation) in Morganella morganii subsp. morganii KT.
